Alpha-ribazole biosynthesis in Salinisphaera orenii subsp. orenii MK-B5

Class: Nucleoside biosynthesis. Proteins placed by automatic annotation (unreviewed entries).

Sub-pathway: alpha-ribazole from 5,6-dimethylbenzimidazole
Step 1 of 2: nicotinate-nucleotide--dimethylbenzimidazole phosphoribosyltransferase (EC 2.4.2.21). Genes: cobT (SAOR_16065, A0A423PEC7)
  5,6-dimethylbenzimidazole + nicotinate beta-D-ribonucleotide = alpha-ribazole 5'-phosphate + nicotinate + H(+) [RHEA:11196]
